Organism: Ananas comosus
Source: MapMan bin assignment (PLAZA 5.0)

Genes assigned to this bin (3):
- Aco008424
- Aco008701
- Aco029480

MapMan bin: Protein biosynthesis > ribosome biogenesis > small ribosomal subunit (SSU) > SSU proteome > component RPS12
Identifier: 17.1.3.1.13
Parent bin: Protein biosynthesis > ribosome biogenesis > small ribosomal subunit (SSU) > SSU proteome
